Succinyl-CoA degradation in Drosophila busckii

Class: Ketone metabolism. Proteins placed by automatic annotation (unreviewed entries).

Sub-pathway: acetoacetyl-CoA from succinyl-CoA
Step 1 of 1: 3-oxoacid CoA-transferase (EC 2.8.3.5). Genes: Dbus_chr3Lg83 (A0A0M4EME3)
  a 3-oxo acid + succinyl-CoA = a 3-oxoacyl-CoA + succinate [RHEA:24564]
